Coenzyme A biosynthesis in Pedobacter yonginensis

Class: Cofactor biosynthesis. Proteins placed by automatic annotation (unreviewed entries).

Sub-pathway: CoA from (R)-pantothenate
Step 1 of 5: pantothenate kinase (EC 2.7.1.33). Genes: coaX (DHW03_11400, A0A317EMQ1)
  (R)-pantothenate + ATP = (R)-4'-phosphopantothenate + ADP + H(+) [RHEA:16373]
Step 3 of 5: phosphopantothenoylcysteine decarboxylase (EC 4.1.1.36); phosphopantothenate--cysteine ligase (CTP) (EC 6.3.2.5). Genes: coaBC (DHW03_11695, A0A317EJ60)
  N-[(R)-4-phosphopantothenoyl]-L-cysteine + H(+) = (R)-4'-phosphopantetheine + CO2 [RHEA:16793]
  (R)-4'-phosphopantothenate + L-cysteine + CTP = N-[(R)-4-phosphopantothenoyl]-L-cysteine + CMP + diphosphate + H(+) [RHEA:19397]
Step 4 of 5: pantetheine-phosphate adenylyltransferase (EC 2.7.7.3). Genes: coaD (DHW03_06785, A0A317EUJ3)
  (R)-4'-phosphopantetheine + ATP + H(+) = 3'-dephospho-CoA + diphosphate [RHEA:19801]
Step 5 of 5: dephospho-CoA kinase (EC 2.7.1.24). Genes: coaE (DHW03_17920, A0A317EMY2)
  3'-dephospho-CoA + ATP = ADP + CoA + H(+) [RHEA:18245]
